Chromatin organisation > histone chaperone activities > HIRA histone chaperone complex > component *(CABIN1)
Solanum tuberosum, MapMan bin assignment (Mercator4 v7, UniTato)

Identifier: 11.2.3.3
Parent bin: Chromatin organisation > histone chaperone activities > HIRA histone chaperone complex

Genes assigned to this bin (1):
- Soltu.DM.08G014170
